Clusters of the STRING functional association network
Organism: Corchorus olitorius
Each line gives the genes, then the name.

COLO4_36178, COLO4_34706, COLO4_33759, COLO4_30108, COLO4_27415, COLO4_26923, COLO4_26629, COLO4_25256, COLO4_22468, COLO4_21486, COLO4_20291, COLO4_20092, COLO4_18325, COLO4_17525, COLO4_13722, COLO4_12698, COLO4_11948, COLO4_10562, COLO4_08276 -> Mostly uncharacterized, incl. Phloem protein 2, and Zeta toxin
COLO4_34706, COLO4_27415, COLO4_26629, COLO4_25256, COLO4_22468, COLO4_21486, COLO4_20291, COLO4_20092, COLO4_18325, COLO4_17525 -> Mixed, incl. F-box protein FBS1-like, and APO domain
COLO4_34706, COLO4_25256, COLO4_20291, COLO4_20092, COLO4_17525 -> Mixed, incl. APO domain, and Tetraspani, plant
COLO4_36178, COLO4_33759, COLO4_26923, COLO4_13722, COLO4_12698, COLO4_11948, COLO4_10562, COLO4_08276 -> Mixed, incl. Zeta toxin, and Diacylglycerol cholinephosphotransferase activity
COLO4_37337, COLO4_35609, COLO4_33773, COLO4_32968, COLO4_29594, COLO4_27790, COLO4_24672, COLO4_24440, COLO4_23477, COLO4_19777, COLO4_17418, COLO4_14834, COLO4_14694, COLO4_14650, COLO4_13697, COLO4_12251, COLO4_09863, COLO4_09785, COLO4_09053, COLO4_06194, COLO4_05157 -> Mostly uncharacterized, incl. Shugoshin, plant, and Putative Phosphatase
COLO4_35609, COLO4_27790, COLO4_24672, COLO4_23477, COLO4_17418, COLO4_14694, COLO4_14650, COLO4_12251, COLO4_09785, COLO4_06194 -> Mixed, incl. Interactor of constitutive active ROPs, and BKI1/Probable membrane-associated kinase regulator 1/3/4
COLO4_35609, COLO4_23477, COLO4_17418, COLO4_14694, COLO4_14650 -> Mixed, incl. Interactor of constitutive active ROPs, and RING-H2 finger protein ATL20-22-like
COLO4_37337, COLO4_33773, COLO4_32968, COLO4_29594, COLO4_24440, COLO4_19777, COLO4_05157 -> Mixed, incl. Putative Phosphatase, and Lipid droplet formation
COLO4_36811, COLO4_33650, COLO4_17986, COLO4_17450, COLO4_10925 -> Protein of unknown function DUF674, and Purine permease, plant
COLO4_37092, COLO4_37093, COLO4_36913, COLO4_36623, COLO4_35341, COLO4_34674, COLO4_34274, COLO4_32388, COLO4_30728, COLO4_30661, COLO4_29844, COLO4_29832, COLO4_28412, COLO4_24944, COLO4_24480, COLO4_24406, COLO4_24303, COLO4_22791, COLO4_21506, COLO4_21371, COLO4_17627, COLO4_16997, COLO4_16866, COLO4_16908, COLO4_16910, COLO4_16911, COLO4_16779, COLO4_14992, COLO4_13592, COLO4_13582, COLO4_13581, COLO4_13574, COLO4_13588, COLO4_12986, COLO4_12827, COLO4_12589, COLO4_12065, COLO4_11106, COLO4_08428, COLO4_07670, COLO4_07427, COLO4_07185, COLO4_06576, COLO4_05771, COLO4_05626, COLO4_03920 -> Mixed, incl. Domain of unknown function DUF4220, and Protein of unknown function (DUF295)
COLO4_37092, COLO4_37093, COLO4_36913, COLO4_34674, COLO4_34274, COLO4_32388, COLO4_30728, COLO4_30661, COLO4_29832, COLO4_28412, COLO4_24303, COLO4_22791, COLO4_21506, COLO4_21371, COLO4_17627, COLO4_16997, COLO4_16866, COLO4_16908, COLO4_16910, COLO4_16911, COLO4_14992, COLO4_13592, COLO4_13582, COLO4_13581, COLO4_13574, COLO4_13588, COLO4_12986, COLO4_12827, COLO4_12589, COLO4_12065, COLO4_11106, COLO4_08428, COLO4_07427, COLO4_07185, COLO4_05771, COLO4_05626, COLO4_03920 -> Mixed, incl. Domain of unknown function DUF4220, and Protein of unknown function (DUF295)
COLO4_37092, COLO4_36913, COLO4_34274, COLO4_32388, COLO4_30728, COLO4_28412, COLO4_24303, COLO4_17627, COLO4_16997, COLO4_16910, COLO4_14992, COLO4_13592, COLO4_13582, COLO4_13581, COLO4_13574, COLO4_13588, COLO4_12986, COLO4_12827, COLO4_12589, COLO4_12065, COLO4_11106, COLO4_08428, COLO4_07185, COLO4_05771, COLO4_05626 -> Mixed, incl. Domain of unknown function DUF4220, and Protein of unknown function (DUF295)
COLO4_36913, COLO4_34274, COLO4_32388, COLO4_30728, COLO4_28412, COLO4_17627, COLO4_16997, COLO4_14992, COLO4_13592, COLO4_13582, COLO4_13581, COLO4_12986, COLO4_12827, COLO4_11106, COLO4_08428, COLO4_07185, COLO4_05771 -> Mixed, incl. Domain of unknown function DUF4220, and Protein of unknown function (DUF295)
COLO4_36913, COLO4_32388, COLO4_30728, COLO4_28412, COLO4_17627, COLO4_16997, COLO4_14992, COLO4_13592, COLO4_13581, COLO4_12827, COLO4_11106, COLO4_07185 -> Mixed, incl. Domain of unknown function DUF4220, and Shugoshin, plant
COLO4_36913, COLO4_32388, COLO4_28412, COLO4_17627, COLO4_14992 -> Mixed, incl. VQ motif-containing protein 15/22, and Protein of unknown function DUF1639
COLO4_13574, COLO4_13588, COLO4_12589, COLO4_12065, COLO4_05626 -> EDS1, EP domain, and Protein of unknown function DUF594
COLO4_34674, COLO4_30661, COLO4_29832, COLO4_22791, COLO4_21506, COLO4_21371, COLO4_07427, COLO4_03920 -> Mixed, incl. Calcium ion import, and Acetyltransferase (GNAT) domain
COLO4_36623, COLO4_35341, COLO4_29844, COLO4_24406, COLO4_06576 -> Mixed, incl. ribose-5-phosphate isomerase activity, and Protein of unknown function (DUF295)
COLO4_35937, COLO4_35856, COLO4_27582, COLO4_22404, COLO4_21802, COLO4_20039, COLO4_15867, COLO4_13987, COLO4_12989, COLO4_07290, COLO4_05115 -> Mostly uncharacterized, incl. Cyclin, N-terminal domain, and Flavonol metabolic process
COLO4_20039, COLO4_15867, COLO4_13987, COLO4_07290, COLO4_05115 -> Zinc-binding in reverse transcriptase, and Fruit ripening
COLO4_37269, COLO4_35679, COLO4_35322, COLO4_34746, COLO4_27291, COLO4_26797, COLO4_26178, COLO4_19076, COLO4_19077, COLO4_18496, COLO4_17577, COLO4_17004, COLO4_14887, COLO4_14884, COLO4_14888, COLO4_12017, COLO4_11516, COLO4_10955, COLO4_10951, COLO4_10928, COLO4_10959, COLO4_10926, COLO4_10938, COLO4_10936, COLO4_10933, COLO4_10954, COLO4_10962, COLO4_10952, COLO4_10941, COLO4_10964, COLO4_10927, COLO4_10889, COLO4_10929, COLO4_10939, COLO4_09331, COLO4_08469, COLO4_07232 -> Protein of unknown function DUF674, and Carbohydrate mediated signaling
COLO4_37269, COLO4_35679, COLO4_35322, COLO4_34746, COLO4_27291, COLO4_26797, COLO4_26178, COLO4_19076, COLO4_18496, COLO4_17577, COLO4_17004, COLO4_14887, COLO4_14888, COLO4_11516, COLO4_10955, COLO4_10928, COLO4_10959, COLO4_10926, COLO4_10938, COLO4_10936, COLO4_10933, COLO4_10954, COLO4_10962, COLO4_10952, COLO4_10941, COLO4_10964, COLO4_10927, COLO4_10889, COLO4_10929, COLO4_10939, COLO4_08469, COLO4_07232 -> Protein of unknown function DUF674, and Histone H3
COLO4_37269, COLO4_35679, COLO4_35322, COLO4_34746, COLO4_26797, COLO4_26178, COLO4_18496, COLO4_17004, COLO4_14888, COLO4_11516, COLO4_10928, COLO4_10959, COLO4_10926, COLO4_10933, COLO4_10952, COLO4_10941, COLO4_10889, COLO4_10929, COLO4_08469, COLO4_07232 -> Mixed, incl. Protein of unknown function DUF674, and ODR-4-like
COLO4_37269, COLO4_35679, COLO4_34746, COLO4_26797, COLO4_26178, COLO4_18496, COLO4_17004, COLO4_14888, COLO4_11516, COLO4_10959, COLO4_10933, COLO4_10952, COLO4_10941, COLO4_10889, COLO4_07232 -> Mixed, incl. Protein of unknown function DUF674, and AT4G37440-like
COLO4_37269, COLO4_34746, COLO4_26797, COLO4_26178, COLO4_18496, COLO4_17004, COLO4_10933, COLO4_10941, COLO4_10889, COLO4_07232 -> Mixed, incl. Protein of unknown function DUF674, and Senescence domain
COLO4_34746, COLO4_26797, COLO4_26178, COLO4_17004, COLO4_07232 -> Mixed, incl. Senescence domain, and GAGA binding protein-like family
COLO4_17577, COLO4_10955, COLO4_10954, COLO4_10962, COLO4_10964, COLO4_10927, COLO4_10939 -> Protein of unknown function DUF674
COLO4_36210, COLO4_15813, COLO4_15808, COLO4_15807, COLO4_12824, COLO4_11522 -> Mixed, incl. Tetratricopeptide repeat protein SRFR1-like, and Nucleoporin Nup186/Nup192/Nup205
COLO4_19077, COLO4_14884, COLO4_12017, COLO4_10951, COLO4_09331 -> Carbohydrate mediated signaling, and Protein of unknown function DUF674
COLO4_37484, COLO4_36263, COLO4_32647, COLO4_30710, COLO4_18156, COLO4_17857, COLO4_15835, COLO4_15525, COLO4_14125, COLO4_12504, COLO4_11665 -> Mixed, incl. Domain of unknown function (DUF4535), and HR-like lesion-inducer
COLO4_36263, COLO4_30710, COLO4_18156, COLO4_15525, COLO4_14125, COLO4_11665 -> Mixed, incl. Domain of unknown function (DUF4535), and tRNA dihydrouridine synthesis
COLO4_33121, COLO4_27088, COLO4_19075, COLO4_19074, COLO4_10956 -> Protein of unknown function DUF674, and Malectin-like domain
COLO4_22466, COLO4_17000, COLO4_12214, COLO4_10157, COLO4_02813 -> High mobility group protein HMGA, and E3 ligase, CCCH-type zinc finger
COLO4_31183, COLO4_30856, COLO4_16226, COLO4_11875, COLO4_09065, COLO4_06706 -> Zf-FLZ domain, and B-Box-type zinc finger
COLO4_38468, COLO4_36954, COLO4_34972, COLO4_34426, COLO4_33162, COLO4_32560, COLO4_25212, COLO4_23488, COLO4_23473, COLO4_18932, COLO4_13512, COLO4_10399, COLO4_05203, COLO4_04528 -> Mixed, incl. Cellular response to UV-B, and B3 domain-containing transcription factor LEC2-like
COLO4_38468, COLO4_34972, COLO4_32560, COLO4_18932, COLO4_13512, COLO4_04528 -> Mixed, incl. Cellular response to UV-B, and Myb family transcription factor HRS1-like
COLO4_37130, COLO4_22368, COLO4_21955, COLO4_21931, COLO4_21806, COLO4_13912, COLO4_12388 -> Mixed, incl. WRKY DNA -binding domain, and Response to methylglyoxal
COLO4_32255, COLO4_31369, COLO4_31301, COLO4_28712, COLO4_17996, COLO4_16449, COLO4_10953, COLO4_10934, COLO4_10946, COLO4_10255, COLO4_09928 -> Pollen allergen Ole e 1 family, and Response to nitric oxide
COLO4_32255, COLO4_31301, COLO4_28712, COLO4_17996, COLO4_10953, COLO4_10946 -> Mixed, incl. Pollen allergen Ole e 1 family, and A20-like zinc finger
COLO4_38551, COLO4_38550, COLO4_37367, COLO4_37368, COLO4_37365, COLO4_37361, COLO4_37350, COLO4_37351, COLO4_37366, COLO4_37345, COLO4_37348, COLO4_37363, COLO4_37309, COLO4_35717, COLO4_35168, COLO4_34360, COLO4_32997, COLO4_32899, COLO4_31581, COLO4_31580, COLO4_29637, COLO4_29169, COLO4_28742, COLO4_28397, COLO4_27639, COLO4_27634, COLO4_27230, COLO4_26739, COLO4_26254, COLO4_25146, COLO4_22968, COLO4_21485, COLO4_20197, COLO4_20064, COLO4_18442, COLO4_18003, COLO4_18004, COLO4_18005, COLO4_17556, COLO4_16589, COLO4_14803, COLO4_13971, COLO4_13626, COLO4_12468, COLO4_11571, COLO4_11026, COLO4_10812, COLO4_10297, COLO4_09838, COLO4_09418, COLO4_09300, COLO4_09138, COLO4_04334, COLO4_03679 -> Mixed, incl. F-box associated interaction domain, and ELM2 domain
